Organism: Actinidia chinensis
Source: MapMan bin assignment (PLAZA 5.0)

Genes assigned to this bin (3):
- Actinidia10796
- Actinidia09750
- Actinidia13732

MapMan bin: Protein modification > phosphorylation > protein tyrosine phosphatase (PTP) superfamily > atypical PTP phosphatase (PFA-DSP)
Identifier: 18.4.24.4
Parent bin: Protein modification > phosphorylation > protein tyrosine phosphatase (PTP) superfamily
